Organism: Drosophila melanogaster
Source: FlyCyc (gene list; steps from MetaCyc) (computationally predicted pathway/genome database)

Reaction steps:
1. ATP + L-methionine + H2O => S-adenosyl-L-methionine + phosphate + diphosphate (EC 2.5.1.6)
   follows step 4
2. S-adenosyl-L-methionine + a demethylated methyl acceptor => S-adenosyl-L-homocysteine + a methylated methyl acceptor + H+ (EC 2.1.1)
3. S-adenosyl-L-homocysteine + H2O => L-homocysteine + adenosine (EC 3.3.1.1)
4. 5-methyltetrahydropteroyl tri-L-glutamate + L-homocysteine => tetrahydropteroyl tri-L-glutamate + L-methionine (EC 2.1.1.14)

Genes (5): Sam-S, M(2)21AB-RB, M(2)21AB-RG, Ahcy, AhcyL2

This is the pathway S-adenosyl-L-methionine cycle

Identifier: PWY-5041
Synonyms: activated methyl cycle; SAM cycle; S-adenosyl-L-methionine cycle II
Pathway class: S-adenosyl-L-methionine Biosynthesis
Expected taxonomic range: Bacteria; Eukaryota
Key reactions: S-adenosylhomocysteine hydrolase
References: PMID 11418110, 18815415, 15215334

Summary (from the reference record of this pathway):
About 20% of the L-methionine pool is used as a building block of proteins. The rest is converted to S-adenosyl-L-methionine (SAM), the major methyl donor in the cell. When SAM donates its methyl group, it is converted to S-adenosyl-L-homocysteine. This molecule can be recycled back to SAM via the S-adenosyl-L-methionine cycle, also known as the activated methyl cycle (AMC).

There are two main variations of this pathway, one found mostly in prokaryotes, while the other is found predominantly, but not exclusively, in eukaryotes (for example, it operates in Mycobacterium tuberculosis [PMID 18815415]. The main difference between the variants is the processing of S-adenosyl-L-homocysteine (SAH), the immediate product of the methylation reactions.

In the first pathway (described in S-adenosyl-L-methionine cycle I) SAH is first hydrolyzed to S-ribosyl-L-homocysteine by the MTA/SAH nucleosidase, followed by conversion to L-homocysteine by S-ribosylhomocysteine lyase. In the second pathway, which is described in S-adenosyl-L-methionine cycle II, SAH is hydrolyzed to L-homocysteine in a single step, catalyzed by S-adenosylhomocysteine hydrolase.

The cycle continues with the methylation of L-homocysteine to L-methionine using a methyl group from a methylated folate. In some organisms, including Homo sapiens, this reaction is catalyzed by a cobalamin-dependent methionine synthase (EC 2.1.1.13). In other organisms, such as Bacillus subtilis, the reaction is catalyzed by a cobalamin-independent methionine synthase (EC 2.1.1.14). Yet some organisms, such as Escherichia coli and Corynebacterium glutamicum, have both enzymes, as described in the pathway L-methionine biosynthesis III. In Escherichia coli the reaction catalyzed by the B12-dependent enzyme is more than 100-fold faster than the reaction catalyzed by the B12-independent isoenzyme [PMID 15215334].

Finally, the cycle is completed with the regeneration of SAM by S-adenosylmethionine synthetase.

About S-adenosylhomocysteine hydrolase: While the reaction catalyzed by this enzyme is reversible, the equilibrium favors the synthesis of S-adenosyl-L-homocysteine. Thus the removal of the hydrolysis product L-homocysteine is critical for the continuous operation of the cycle. This is achieved by the efficient conversion of L-homocysteine to L-methionine via methionine synthase.
